Pathway: Pantothenate and CoA biosynthesis - Nitrosococcus wardiae
KEGG pathway nwr00770
Organism: Nitrosococcus wardiae (Prokaryotes > Bacteria > other Gammaproteobacteria > Nitrosococcus)
Derived from the reference map by orthology, which does not show that the pathway is active here.
Class: Metabolism > Metabolism of cofactors and vitamins

[Coenzyme A biosynthesis, pantothenate => CoA (module M00120, complete in this genome)]
Step 1: Pantothenate => D-4'-Phosphopantothenate. ATP + Pantothenate <=> ADP + D-4'-Phosphopantothenate (R03018, EC 2.7.1.33). Catalysed by type III pantothenate kinase: E3U44_10365.
Step 2: D-4'-Phosphopantothenate => (R)-4'-Phosphopantothenoyl-L-cysteine. CTP + D-4'-Phosphopantothenate + L-Cysteine <=> CMP + Diphosphate + (R)-4'-Phosphopantothenoyl-L-cysteine (R04231, EC 6.3.2.5). Catalysed by phosphopantothenoylcysteine decarboxylase / phosphopantothenate---cysteine ligase: coaBC (E3U44_03400).
Step 3: (R)-4'-Phosphopantothenoyl-L-cysteine => Pantetheine 4'-phosphate. (R)-4'-Phosphopantothenoyl-L-cysteine <=> Pantetheine 4'-phosphate + CO2 (R03269, EC 4.1.1.36). Catalysed by phosphopantothenoylcysteine decarboxylase / phosphopantothenate---cysteine ligase: coaBC.
Step 4: Pantetheine 4'-phosphate <=> Dephospho-CoA. ATP + Pantetheine 4'-phosphate <=> Diphosphate + Dephospho-CoA (R03035, EC 2.7.7.3). Catalysed by pantetheine-phosphate adenylyltransferase: coaD (E3U44_08380).
Step 5: Dephospho-CoA => CoA. ATP + Dephospho-CoA <=> ADP + CoA (R00130, EC 2.7.1.24). Catalysed by dephospho-CoA kinase: E3U44_04805.

[Pantothenate biosynthesis, valine/L-aspartate => pantothenate (module M00119, partly present)]
Step 1: L-Valine <=> 3-Methyl-2-oxobutanoic acid. L-Valine + 2-Oxoglutarate <=> 3-Methyl-2-oxobutanoic acid + L-Glutamate (R01214, EC 2.6.1.42). Catalysed by branched-chain amino acid aminotransferase: E3U44_05260.
Step 2: 3-Methyl-2-oxobutanoic acid => 2-Dehydropantoate. 5,10-Methylenetetrahydrofolate + 3-Methyl-2-oxobutanoic acid + H2O <=> Tetrahydrofolate + 2-Dehydropantoate (R01226, EC 2.1.2.11). Catalysed by 3-methyl-2-oxobutanoate hydroxymethyltransferase: panB (E3U44_17825).
Step 3: 2-Dehydropantoate <=> (R)-Pantoate. Reaction R02472. No gene is listed for this step.
Step 4: New starting compound: L-Aspartate => beta-Alanine. L-Aspartate <=> beta-Alanine + CO2 (R00489, EC 4.1.1.11). Catalysed by aspartate 1-decarboxylase: E3U44_17815.
Step 5: (R)-Pantoate + beta-Alanine => Pantothenate. ATP + (R)-Pantoate + beta-Alanine <=> AMP + Diphosphate + Pantothenate (R02473, EC 6.3.2.1). Catalysed by pantoate--beta-alanine ligase: E3U44_17820.

[Further reactions]
  3-Aminopropanal => beta-Alanine. 3-Aminopropanal + NAD+ + H2O <=> beta-Alanine + NADH + H+ (R00904, EC 1.2.1.3). Catalysed by aldehyde dehydrogenase (NAD+): E3U44_13005, E3U44_06765.
  CoA + Apo-[acyl-carrier protein] => Acyl-carrier protein + Adenosine 3',5'-bisphosphate. CoA + Apo-[acyl-carrier protein] <=> Adenosine 3',5'-bisphosphate + Acyl-carrier protein (R01625, EC 2.7.8.7). Catalysed by holo-[acyl-carrier protein] synthase: E3U44_09445.
  Pyruvate => (S)-2-Acetolactate. (S)-2-Acetolactate + CO2 <=> 2 Pyruvate (R00226, EC 2.2.1.6). Catalysed by acetolactate synthase I/II/III large subunit: E3U44_16255, E3U44_01010; acetolactate synthase I/III small subunit: ilvN (E3U44_01005).
  (S)-2-Acetolactate => (R)-2,3-Dihydroxy-3-methylbutanoate. (R)-2,3-Dihydroxy-3-methylbutanoate + NADP+ <=> (S)-2-Acetolactate + NADPH + H+ (R04439, EC 1.1.1.86). Catalysed by ketol-acid reductoisomerase: ilvC (E3U44_01000).
  (R)-2,3-Dihydroxy-3-methylbutanoate => 3-Methyl-2-oxobutanoic acid. (R)-2,3-Dihydroxy-3-methylbutanoate <=> 3-Methyl-2-oxobutanoic acid + H2O (R04441, EC 4.2.1.9). Catalysed by dihydroxy-acid dehydratase: ilvD (E3U44_07975).
  3-Ureidopropionate => beta-Alanine. 3-Ureidopropionate + H2O <=> beta-Alanine + CO2 + Ammonia (R00905, EC 3.5.1.6). Catalysed by beta-ureidopropionase / N-carbamoyl-L-amino-acid hydrolase: E3U44_08470.
  Pantetheine => Pantetheine 4'-phosphate. ATP + Pantetheine <=> ADP + Pantetheine 4'-phosphate (R02971, EC 2.7.1.33). Catalysed by type III pantothenate kinase: E3U44_10365.
  N-((R)-Pantothenoyl)-L-cysteine => (R)-4'-Phosphopantothenoyl-L-cysteine. ATP + N-((R)-Pantothenoyl)-L-cysteine <=> ADP + (R)-4'-Phosphopantothenoyl-L-cysteine (R04391, EC 2.7.1.33). Catalysed by type III pantothenate kinase: E3U44_10365.

[Modules complete in this genome]
  Valine/isoleucine biosynthesis, pyruvate => valine / 2-oxobutanoate => isoleucine (M00019)
  Coenzyme A biosynthesis, pantothenate => CoA (M00120)
